Iron-sulfur cluster biosynthesis in Sclerotinia trifoliorum

Class: Cofactor biosynthesis. Proteins placed by automatic annotation (unreviewed entries).

Other members. Genes: SCLTRI_LOCUS9412 (A0A8H2W399)
